MapMan bin: Nucleotide metabolism > pyrimidines > salvage pathway > uracil phosphoribosyltransferase (UPP)
Species: Populus trichocarpa
Database: MapMan bin assignment (PLAZA 5.0)
Identifier: 6.2.2.2
Parent bin: Nucleotide metabolism > pyrimidines > salvage pathway

Genes assigned to this bin (1):
- LOC18099995 (uracil phosphoribosyltransferase)
